Organism: Homo sapiens
Evidence: text mining, prediction, high-throughput screens or automatic expansion of pathway diagrams; not curated as such by hand

Text-mined or predicted regulation:
- Transcription factors without a cited paper, each regulates transcription of [this gene product]: CEBPA, CTCF, EGR1, ETS1, GATA3, HNF4A, MITF, STAT1, TFAP2C [PAZAR, DoRothEA confidence D]; SREBF1 [HOCOMOCO, JASPAR, ReMap, DoRothEA confidence C]

Target: KIF3C
Identifier: O14782
Protein name: Kinesin-like protein KIF3C